AGORA2 Clostridioides mangenotii LM2: Heme synthesis
Organism: Clostridioides mangenotii LM2
3 reactions and 3 genes.

1. Coproporphyrinogen Oxidase (O2 Required), EC 1.3.3.3
   Coproporphyrinogen III + 2 H+ + O2 → 2 CO2 + 2 H2O + Protoporphyrinogen IX  (cytosol)
   Genes: P160_RS0110235

2. Hydroxymethylbilane Synthase, EC 2.5.1.61, 4.3.1.8
   H2O + 4 Porphobilinogen → Hydroxymethylbilane + 4 Ammonium  (cytosol)
   Genes: P160_RS0101610

3. Uroporphyrinogen-Iii Synthase, EC 4.2.1.75
   Hydroxymethylbilane → H2O + Uroporphyrinogen III  (cytosol)
   Genes: P160_RS0101615